One subsystem of EMBL GEMs Bermanella marisrubri RED65, a genome-scale metabolic model of Bermanella marisrubri RED65: 4 reactions and 5 genes.
The model file names no subsystems; reactions are grouped by the subsystem or pathway that their identifiers have in BiGG, VMH, KEGG or MetaCyc, so a group may be only a fragment of its pathway.

1. Methylglyoxal synthase, EC 4.2.3.3
   Dihydroxyacetone phosphate → Methylglyoxal + Phosphate  (cytosol)
   Genes: none (spontaneous)

2. Aldose reductase (methylglyoxal), EC 1.1.1.-
   H+ + Methylglyoxal + Nicotinamide adenine dinucleotide phosphate - reduced → Acetol + Nicotinamide adenine dinucleotide phosphate  (cytosol)
   Genes: WP_007017111.1 or WP_040298248.1

3. Lactoylglutathione lyase, EC 4.4.1.5
   Reduced glutathione + Methylglyoxal → (R)-S-Lactoylglutathione  (cytosol)
   Genes: WP_007016934.1

4. Hydroxyacylglutathione hydrolase, EC 3.1.2.6
   H2O + (R)-S-Lactoylglutathione → Reduced glutathione + H+ + D-Lactate  (cytosol)
   Genes: WP_007016816.1 or WP_007017417.1

Subsystem: Methylglyoxal Metabolism